Heme O biosynthesis in Limnohabitans parvus II-B4

Class: Porphyrin-containing compound metabolism. Proteins placed by automatic annotation (unreviewed entries).

Sub-pathway: heme O from protoheme
Step 1 of 1: heme o synthase (EC 2.5.1.141). Genes: ctaB (B9Z37_09055, A0A315E5P6)
  heme b + (2E,6E)-farnesyl diphosphate + H2O = Fe(II)-heme o + diphosphate [RHEA:28070]
